# Mismatch repair - Thiomicrospira cyclica
KEGG pathway tcy03430
Organism: Thiomicrospira cyclica (Prokaryotes > Bacteria > other Gammaproteobacteria > Thiomicrospira)
Projected from a reference pathway through KEGG orthologs, so not all of it need apply to this organism.
Class: Genetic Information Processing > Replication and repair

[Genes]
  Thicy_0500: DNA mismatch repair protein mutS [K03555]
  Thicy_0509: DNA mismatch repair protein mutL [K03572]
  Thicy_1578: UvrD/REP helicase [K03657; EC 5.6.2.4]
  Thicy_0793: exodeoxyribonuclease VII, large subunit [K03601; EC 3.1.11.6]
  Thicy_0794: Exonuclease VII small subunit [K03602; EC 3.1.11.6]
  Thicy_0722: phosphoesterase RecJ domain protein [K07462; EC 3.1.-.-]
  Thicy_0164: single-strand binding protein [K03111]
  Thicy_0873: DNA polymerase III, alpha subunit [K02337; EC 2.7.7.7]
  Thicy_0002: DNA polymerase III, beta subunit [K02338; EC 2.7.7.7]
  Thicy_1311: DNA polymerase III, subunits gamma and tau [K02343; EC 2.7.7.7]
  Thicy_1387: DNA polymerase III, delta subunit [K02340; EC 2.7.7.7]
  Thicy_1136: DNA polymerase III, delta prime subunit [K02341; EC 2.7.7.7]
  Thicy_0561: DNA polymerase III, epsilon subunit [K02342; EC 2.7.7.7]
  Thicy_0840: DNA polymerase III, epsilon subunit [K02342; EC 2.7.7.7]
  Thicy_0868: Exonuclease RNase T and DNA polymerase III [K02342; EC 2.7.7.7]
  Thicy_1434: DNA polymerase III chi subunit, HolC [K02339; EC 2.7.7.7]
  Thicy_0732: DNA ligase [K01972; EC 6.5.1.2]
